Riboflavin biosynthesis in Sphingomonas spermidinifaciens

Class: Cofactor biosynthesis. Proteins placed by automatic annotation (unreviewed entries).

Sub-pathway: 2-hydroxy-3-oxobutyl phosphate from D-ribulose 5-phosphate
Step 1 of 1: 3,4-dihydroxy-2-butanone-4-phosphate synthase (EC 4.1.99.12). Genes: ribB (COC42_13090, A0A2A4AZI6)
  D-ribulose 5-phosphate = (2S)-2-hydroxy-3-oxobutyl phosphate + formate + H(+) [RHEA:18457]

Sub-pathway: 5-amino-6-(D-ribitylamino)uracil from GTP
Step 1 of 4: GTP cyclohydrolase II (EC 3.5.4.25). Genes: ribA (COC42_10510, A0A2A4B1K4)
  GTP + 4 H2O = 2,5-diamino-6-hydroxy-4-(5-phosphoribosylamino)-pyrimidine + formate + 2 phosphate + 3 H(+) [RHEA:23704]

Sub-pathway: riboflavin from 2-hydroxy-3-oxobutyl phosphate and 5-amino-6-(D-ribitylamino)uracil
Step 1 of 2: 6,7-dimethyl-8-ribityllumazine synthase (EC 2.5.1.78). Genes: ribH (COC42_13085, A0A2A4B341)
  (2S)-2-hydroxy-3-oxobutyl phosphate + 5-amino-6-(D-ribitylamino)uracil = 6,7-dimethyl-8-(1-D-ribityl)lumazine + phosphate + 2 H2O + H(+) [RHEA:26152]

Not placed at a step:
Other members. Genes: ribD (COC42_13100, A0A2A4B322)
